Protein biosynthesis > organellar translation machinery > mitochondrial ribosome biogenesis > large ribosomal subunit proteome > component *(uL18m)
Solanum tuberosum, MapMan bin assignment (Mercator4 v7, UniTato)

Identifier: 17.6.1.2.16
Parent bin: Protein biosynthesis > organellar translation machinery > mitochondrial ribosome biogenesis > large ribosomal subunit proteome

Genes assigned to this bin (1):
- Soltu.DM.07G015180
